Aminosugar metabolism in Escherichia sp 3 2 53FAA
Subsystem of AGORA2 Escherichia sp 3 2 53FAA, a genome-scale metabolic model of Escherichia sp 3 2 53FAA, version 2.01. It holds 14 reactions and 17 genes.

- N-Acetyl-D-glucosamine 1-phosphate + H+ + UTP => Diphosphate + UDP-N-acetyl-alpha-D-glucosamine(2-) in the cytosol. UDP-N-Acetylglucosamine Diphosphorylase (EC 2.7.7.23), encoded by 469598.5.4568_5_4.peg. MetaNetX MNXR105033.
- UDP-N-acetyl-alpha-D-glucosamine(2-) <=> UDP-N-acetyl-D-mannosamine in the cytosol. UDP-N-acetylglucosamine 2-epimerase (EC 5.1.3.14), encoded by 469598.5.peg.1477 or 469598.5.peg.2615 or 469598.5.peg.4741. MetaNetX MNXR55976.
- H2O + UDP-N-acetyl-alpha-D-glucosamine(2-) <=> N-acetyl-D-mannosamine + H+ + UDP in the cytosol. UDP-N-acetyl-D-glucosamine 2-epimerase (Hydrolysis) (EC 3.2.1.183, 5.1.3.14, 5.1.3.7), encoded by 469598.5.peg.1477 or 469598.5.peg.2615 or 469598.5.peg.4741. KEGG R00414; MetaNetX MNXR105025.
- N-acetyl-D-mannosamine + H2O + Phosphoenolpyruvate => N-acetylneuraminate + phosphate in the cytosol. N-acetylneuraminate synthase (EC 2.5.1.56, 4.1.3.19), encoded by 469598.5.peg.1475. MetaNetX MNXR26433.
- N-acetylneuraminate => N-acetyl-D-mannosamine + Pyruvate in the cytosol. N-Acetylneuraminate lyase (EC 4.1.3.3), encoded by 469598.5.peg.998. Rhea 23299; KEGG R01811; MetaNetX MNXR95296.
- N-acetyl-D-mannosamine + ATP => N-acetyl-D-mannosamine 6-phosphate(2-) + ADP + H+ in the cytosol. N-Acetyl-D-Mannosamine Kinase (EC 2.7.1.60), encoded by 469598.5.peg.1001. Rhea 25256; KEGG R02705; MetaNetX MNXR95805.
- N-acetyl-D-mannosamine 6-phosphate(2-) <=> N-acetyl-D-glucosamine 6-phosphate(2-) in the cytosol. N-acetylmannosamine 6-phosphate epimerase (EC 5.1.3.9), encoded by 469598.5.peg.1000 or 469598.5.peg.3565. MetaNetX MNXR81674.
- N-acetyl-D-glucosamine 6-phosphate(2-) + H2O => Acetate + D-Glucosamine 6-phosphate in the cytosol. N-Acetylglucosamine-6-Phosphate Deacetylase (EC 3.5.1.25), encoded by 469598.5.peg.1077 or 469598.5.peg.341. Rhea 22939; KEGG R02059; MetaNetX MNXR95528.
- D-Glucosamine 6-phosphate + H2O => D-Fructose 6-phosphate + Ammonium in the cytosol. Glucosamine-6-Phosphate Deaminase (EC 3.5.99.6), encoded by 469598.5.peg.340. Rhea 12175; KEGG R00765; MetaNetX MNXR99905.
- D-Fructose 6-phosphate + L-glutamine => D-Glucosamine 6-phosphate + L-glutamate in the cytosol. Glutamine-Fructose-6-Phosphate Transaminase (EC 2.6.1.16), encoded by 469598.5.4567.peg. MetaNetX MNXR100107.
- N-acetylneuraminate + CTP => CMP-N-acetyl-beta-neuraminate(2-) + Diphosphate in the cytosol. CMP Sialic Acid Synthase (EC 2.7.7.43), encoded by 469598.5.peg.1476. MetaNetX MNXR68555.
- UDP-N-acetyl-alpha-D-glucosamine(2-) <=> UDP-N-acetyl-D-galactosamine(2-) in the cytosol. UDP-N-Acetylglucosamine 4-Epimerase (EC 5.1.3.7), encoded by 469598.5.peg.263 or 469598.5.peg.263. MetaNetX MNXR55978.
- (R)-3-Hydroxytetradecanoyl-[acyl-carrier protein] + UDP-N-acetyl-alpha-D-glucosamine(2-) <=> acyl carrier protein + UDP-3-O-(3-hydroxytetradecanoyl)-N-acetylglucosamine in the cytosol. UDP-N-acetylglucosamine acyltransferase (EC 2.3.1.129), encoded by 469598.5.peg.3971. MetaNetX MNXR38095.
- Phosphoenolpyruvate + UDP-N-acetyl-alpha-D-glucosamine(2-) <=> phosphate + UDP-N-acetyl-3-O-(1-carboxyvinyl)-D-glucosamine in the cytosol. UDP-N-acetylglucosamine 1-carboxyvinyltransferase (EC 2.5.1.7), encoded by 469598.5.peg.1028. MetaNetX MNXR55980.